# RNA processing > RNA modification > tRNA methylation > TRM6-TRM61 tRNA adenosine-methyltransferase complex

Organism: Petunia axillaris
Source: MapMan bin assignment (PLAZA 5.0)

RNA processing > RNA modification > tRNA methylation > TRM6-TRM61 tRNA adenosine-methyltransferase complex > component TRM61 (1):
Peaxi162Scf00129g01325

RNA processing > RNA modification > tRNA methylation > TRM6-TRM61 tRNA adenosine-methyltransferase complex > component TRM6 (1):
Peaxi162Scf00438g00629

Identifier: 16.5.7.1
Parent bin: RNA processing > RNA modification > tRNA methylation
Child terms with annotated genes: RNA processing > RNA modification > tRNA methylation > TRM6-TRM61 tRNA adenosine-methyltransferase complex > component TRM61 (1); RNA processing > RNA modification > tRNA methylation > TRM6-TRM61 tRNA adenosine-methyltransferase complex > component TRM6 (1)
